One subsystem of EMBL GEMs Actinoplanes friuliensis DSM 7358, a genome-scale metabolic model of Actinoplanes friuliensis DSM 7358: 3 reactions and 1 gene.
The model file names no subsystems; reactions are grouped by the subsystem or pathway that their identifiers have in BiGG, VMH, KEGG or MetaCyc, so a group may be only a fragment of its pathway.

1. Flavodoxin : nadp reductase
   2 Flavodoxin reduced + H+ + NADH + 2 NADP+ <-> 2 Flavodoxin semi oxidized + NAD+ + 2 NADPH  (cytosol)

2. Ferredoxin NADPH linked hydrogenase
   2 H2 + NADP+ + Ferredoxin (oxidized form 4:2) <-> 3 H+ + NADPH + Ferredoxin (reduced form 4:2)  (cytosol)

3. NADH dehydrogenase
   3 H+ [cytosol] + NADH [cytosol] + Ubiquinone [cytosol] -> NAD+ [cytosol] + 2 H+ [extracellular space] + Ubiquinol [cytosol]
   Genes: WP_023561291.1

Subsystem: Energy Metabolism